EMBL GEMs Phormidium tenue NIES 30: Riboflavin metabolism
Organism: Phormidium tenue NIES 30
3 reactions and 4 genes.
The model file names no subsystems; reactions are grouped by the subsystem or pathway that their identifiers have in BiGG, VMH, KEGG or MetaCyc, so a group may be only a fragment of its pathway.

- FMN + H2O -> Phosphate + Riboflavin in the cytosol. ACP1 FMN (EC 3.1.3.2), encoded by WP_073607336.1.
- GTP + 3 H2O -> Formate + 2 H+ + Diphosphate + 2 5 Diamino 6 hydroxy 4 5 phosphoribosylamino pyrimidine in the cytosol. GTP cyclohydrolase II, encoded by WP_073606550.1 or WP_073607001.1.
- H+ + H2O + 2 5 Diamino 6 hydroxy 4 5 phosphoribosylamino pyrimidine -> 5-Amino-6-(5'-phosphoribosylamino)uracil + Ammonium in the cytosol. Diaminohydroxyphosphoribosylaminopyrimidine deaminase, encoded by WP_073610108.1.